Organism: Saccharomonospora xinjiangensis XJ-54. Proteins placed by automatic annotation (unreviewed entries).

Sub-pathway: CDP-diacylglycerol from sn-glycerol 3-phosphate
Step 3 of 3: phosphatidate cytidylyltransferase (EC 2.7.7.41). Genes: SacxiDRAFT_0979 (I0UZD9)
  a 1,2-diacyl-sn-glycero-3-phosphate + CTP + H(+) = a CDP-1,2-diacyl-sn-glycerol + diphosphate [RHEA:16229]

Pathway: CDP-diacylglycerol biosynthesis (phospholipid metabolism) in Saccharomonospora xinjiangensis XJ-54.
